Organism: Aegilops tauschii
Source: MapMan bin assignment (PLAZA 5.0)

Genes assigned to this bin (4):
AET5Gv21175000 AET2Gv20645400 AET5Gv20161500 AET5Gv21223100

MapMan bin: Lipid metabolism > lipid droplet-associated activities > dehydrogenase (STEROLEOSIN/SLO/HSD)
Identifier: 5.9.4
Parent bin: Lipid metabolism > lipid droplet-associated activities
